3-deoxy-D-manno-octulosonate biosynthesis in Chromatium okenii

Class: Carbohydrate biosynthesis. Proteins placed by automatic annotation (unreviewed entries).

Sub-pathway: 3-deoxy-D-manno-octulosonate from D-ribulose 5-phosphate
Step 2 of 3: 3-deoxy-8-phosphooctulonate synthase (EC 2.5.1.55). Genes: kdsA (CXB77_17480, A0A2S7XMX0)
  D-arabinose 5-phosphate + phosphoenolpyruvate + H2O = 3-deoxy-alpha-D-manno-2-octulosonate-8-phosphate + phosphate [RHEA:14053]
